Glycolysis in Hoylesella marshii DSM 16973 = JCM 13450

Class: Carbohydrate degradation. Proteins placed by automatic annotation (unreviewed entries).

Sub-pathway: D-glyceraldehyde 3-phosphate and glycerone phosphate from D-glucose
Step 2 of 4: glucose-6-phosphate isomerase (EC 5.3.1.9). Genes: pgi (HMPREF0658_1146, E0NSJ5)
  alpha-D-glucose 6-phosphate = beta-D-fructose 6-phosphate [RHEA:11816]
Step 3 of 4: diphosphate--fructose-6-phosphate 1-phosphotransferase (EC 2.7.1.90). Genes: pfp (HMPREF0658_0238, E0NPY7)
  beta-D-fructose 6-phosphate + diphosphate = beta-D-fructose 1,6-bisphosphate + phosphate + H(+) [RHEA:13613]
Step 3 of 4: 6-phosphofructokinase (EC 2.7.1.11). Genes: pfkA (HMPREF0658_1034, E0NS83)
  beta-D-fructose 6-phosphate + ATP = beta-D-fructose 1,6-bisphosphate + ADP + H(+) [RHEA:16109]

Sub-pathway: D-glyceraldehyde 3-phosphate from glycerone phosphate
Step 1 of 1: triose-phosphate isomerase (EC 5.3.1.1). Genes: tpiA (HMPREF0658_1984, E0NUX9)
  D-glyceraldehyde 3-phosphate = dihydroxyacetone phosphate [RHEA:18585]

Sub-pathway: pyruvate from D-glyceraldehyde 3-phosphate
Step 2 of 5: phosphoglycerate kinase (EC 2.7.2.3). Genes: pgk (HMPREF0658_0603, E0NR02)
  (2R)-3-phosphoglycerate + ATP = (2R)-3-phospho-glyceroyl phosphate + ADP [RHEA:14801]
Step 3 of 5: phosphoglycerate mutase (2,3-diphosphoglycerate-dependent) (EC 5.4.2.11); phosphoglycerate mutase (2,3-diphosphoglycerate-independent) (EC 5.4.2.12). Genes: gpm (HMPREF0658_1665, E0NU12)
  (2R)-2-phosphoglycerate = (2R)-3-phosphoglycerate [RHEA:15901]
Step 4 of 5: phosphopyruvate hydratase (EC 4.2.1.11). Genes: eno (HMPREF0658_1622, E0NTW9)
  (2R)-2-phosphoglycerate = phosphoenolpyruvate + H2O [RHEA:10164]
Step 5 of 5: pyruvate kinase (EC 2.7.1.40). Genes: pyk (HMPREF0658_0758, E0NRF7)
  pyruvate + ATP = phosphoenolpyruvate + ADP + H(+) [RHEA:18157]
